# Pantothenate and CoA biosynthesis - Fructilactobacillus carniphilus
KEGG pathway fcp00770
Organism: Fructilactobacillus carniphilus (Prokaryotes > Bacteria > Bacilli > Fructilactobacillus)
Genes are placed on KEGG's reference pathway by orthology. The organism may not use every step.
Only part of this genome's gene assignments is listed here.
Class: Metabolism > Metabolism of cofactors and vitamins

[Coenzyme A biosynthesis, pantothenate => CoA (module M00120, complete in this genome)]
1. Pantothenate => D-4'-Phosphopantothenate. ATP + Pantothenate <=> ADP + D-4'-Phosphopantothenate (R03018, EC 2.7.1.33). Catalysed by type I pantothenate kinase: coaA (M3M37_00360).
2. D-4'-Phosphopantothenate => (R)-4'-Phosphopantothenoyl-L-cysteine. CTP + D-4'-Phosphopantothenate + L-Cysteine <=> CMP + Diphosphate + (R)-4'-Phosphopantothenoyl-L-cysteine (R04231, EC 6.3.2.5). Catalysed by phosphopantothenoylcysteine decarboxylase / phosphopantothenate---cysteine ligase: coaBC (M3M37_02720).
3. (R)-4'-Phosphopantothenoyl-L-cysteine => Pantetheine 4'-phosphate. (R)-4'-Phosphopantothenoyl-L-cysteine <=> Pantetheine 4'-phosphate + CO2 (R03269, EC 4.1.1.36). Catalysed by phosphopantothenoylcysteine decarboxylase / phosphopantothenate---cysteine ligase: coaBC.
4. Pantetheine 4'-phosphate <=> Dephospho-CoA. ATP + Pantetheine 4'-phosphate <=> Diphosphate + Dephospho-CoA (R03035, EC 2.7.7.3). Catalysed by pantetheine-phosphate adenylyltransferase: coaD (M3M37_01590).
5. Dephospho-CoA => CoA. ATP + Dephospho-CoA <=> ADP + CoA (R00130, EC 2.7.1.24). Catalysed by dephospho-CoA kinase: coaE (M3M37_02985).

[Further reactions]
  Pyruvate => (S)-2-Acetolactate. (S)-2-Acetolactate + CO2 <=> 2 Pyruvate (R00226, EC 2.2.1.6). Catalysed by acetolactate synthase I/II/III large subunit: alsS (M3M37_03630).
  Pantetheine => Pantetheine 4'-phosphate. ATP + Pantetheine <=> ADP + Pantetheine 4'-phosphate (R02971, EC 2.7.1.33). Catalysed by type I pantothenate kinase: coaA.
  N-((R)-Pantothenoyl)-L-cysteine => (R)-4'-Phosphopantothenoyl-L-cysteine. ATP + N-((R)-Pantothenoyl)-L-cysteine <=> ADP + (R)-4'-Phosphopantothenoyl-L-cysteine (R04391, EC 2.7.1.33). Catalysed by type I pantothenate kinase: coaA.

[Modules complete in this genome]
  Coenzyme A biosynthesis, pantothenate => CoA (M00120)
